L-isoleucine biosynthesis in Acinetobacter lanii

Class: Amino-acid biosynthesis. Proteins placed by automatic annotation (unreviewed entries).

Sub-pathway: 2-oxobutanoate from L-threonine
Step 1 of 1: threonine ammonia-lyase (EC 4.3.1.19). Genes: ilvA (G8D99_06955, A0A6G8S3R7)
  L-threonine = 2-oxobutanoate + NH4(+) [RHEA:22108]

Sub-pathway: L-isoleucine from 2-oxobutanoate
Step 1 of 4: acetolactate synthase (EC 2.2.1.6). Genes: G8D99_02450 (A0A6G8S1B9), ilvN (G8D99_02455, A0A6G8S1M4)
  2 pyruvate + H(+) = (2S)-2-acetolactate + CO2 [RHEA:25249]
Step 2 of 4: ketol-acid reductoisomerase (NADP(+)) (EC 1.1.1.86); ketol-acid reductoisomerase [NAD(P)(+)] (EC 1.1.1.383). Genes: ilvC (G8D99_02460, A0A6G8S1I2)
  (2R)-2,3-dihydroxy-3-methylbutanoate + NADP(+) = (2S)-2-acetolactate + NADPH + H(+) [RHEA:22068]
  (2R,3R)-2,3-dihydroxy-3-methylpentanoate + NADP(+) = (S)-2-ethyl-2-hydroxy-3-oxobutanoate + NADPH + H(+) [RHEA:13493]
Step 3 of 4: dihydroxy-acid dehydratase (EC 4.2.1.9). Genes: ilvD (G8D99_15280, A0A6G8S7L5)
  (2R)-2,3-dihydroxy-3-methylbutanoate = 3-methyl-2-oxobutanoate + H2O [RHEA:24809]
  (2R,3R)-2,3-dihydroxy-3-methylpentanoate = (S)-3-methyl-2-oxopentanoate + H2O [RHEA:27694]
Step 4 of 4: branched-chain-amino-acid transaminase (EC 2.6.1.42). Genes: ilvE (G8D99_02595, A0A6G8S1D1)
  L-isoleucine + 2-oxoglutarate = (S)-3-methyl-2-oxopentanoate + L-glutamate [RHEA:24801]
  L-leucine + 2-oxoglutarate = 4-methyl-2-oxopentanoate + L-glutamate [RHEA:18321]
  L-valine + 2-oxoglutarate = 3-methyl-2-oxobutanoate + L-glutamate [RHEA:24813]
